TNF signaling pathway - Macrotis lagotis (bilby)
KEGG pathway mlao04668
Organism: Macrotis lagotis (bilby) (Eukaryotes > Animals > Mammals > other Metatheria)
Derived from the reference map by orthology, which does not show that the pathway is active here.
Only part of this genome's gene assignments is listed here.
Class: Environmental Information Processing > Signal transduction

[Interactions and regulation (reference wiring, genes placed by orthology)]
TRAF2/TRAF5 activates MAP3K7 and MAP3K14.
MAP3K7 phosphorylates MAP2K4/MAP2K7, MAP2K3/MAP2K6 and IKBKB.
MAP2K3/MAP2K6 phosphorylates MAPK11 group (MAPK11, MAPK12, MAPK13, MAPK14).
MAPK11 group activates CEBPB.
MAPK11 group acts indirectly on RPS6KA5/RPS6KA4.
RPS6KA5/RPS6KA4 activates CREB1 group (CREB1, CREB3L2, CREB3, CREB3L3, CREB3L4, CREB3L1, ATF2, ATF4, CREB5, ATF6B).
MAP2K4/MAP2K7 phosphorylates MAPK9/MAPK10/MAPK8.
MAPK9/MAPK10/MAPK8 acts indirectly on JUN/FOS.
MAPK9/MAPK10/MAPK8 activates ITCH by phosphorylation.
ITCH inhibits CFLAR.
IKBKB phosphorylates NFKBIA.
NFKBIA dissociates from RELA/NFKB1.
RELA/NFKB1 induces expression of CFLAR.
MAP3K14 phosphorylates CHUK.
RIPK1 activates IKBKG.
MAP3K5 activates MAP2K4/MAP2K7.
MAP3K8 activates MAP2K4/MAP2K7.
MAP3K8 phosphorylates MAP2K1/141522752 [MAP2K1].
MAP2K1/141522752 [MAP2K1] phosphorylates MAPK3/MAPK1.
MAPK3/MAPK1 acts indirectly on RPS6KA5/RPS6KA4.
PGAM5 activates DNM1L by dephosphorylation.
TRAF2 activates PIK3CA group (PIK3CA, PIK3CB, PIK3CD, PIK3R1, PIK3R2, PIK3R3) and MAP3K14.
MAP3K14 phosphorylates IKBKG/IKBKB/CHUK.
IKBKG/IKBKB/CHUK phosphorylates NFKBIA.
PIK3CA group acts indirectly on AKT1/AKT2/AKT3 (phosphorylation).
DAB2IP acts indirectly on MAPK9/MAPK10/MAPK8.
MAPK9/MAPK10/MAPK8 phosphorylates JUN.
RIPK1 activates MAP2K3.
MAP2K3 phosphorylates MAPK11 group.

[Genes]
PIK3CA (141490744): phosphatidylinositol-4,5-bisphosphate 3-kinase catalytic subunit alpha/beta/delta [K00922; EC 2.7.1.153]
PIK3CB (141507321): phosphatidylinositol-4,5-bisphosphate 3-kinase catalytic subunit alpha/beta/delta [K00922; EC 2.7.1.153]
PIK3CD (141509177): phosphatidylinositol-4,5-bisphosphate 3-kinase catalytic subunit alpha/beta/delta [K00922; EC 2.7.1.153]
141508181: matrix metalloproteinase-3 (stromelysin 1, progelatinase) [K01394; EC 3.4.24.17]
141517643: caspase 3 [K02187; EC 3.4.22.56]
CASP3 (141517644): caspase 3 [K02187; EC 3.4.22.56]
NFKB1 (141517302): nuclear factor NF-kappa-B p105 subunit [K02580]
PIK3R1 (141498262): phosphoinositide-3-kinase regulatory subunit alpha/beta/delta [K02649]
PIK3R2 (141501125): phosphoinositide-3-kinase regulatory subunit alpha/beta/delta [K02649]
PIK3R3 (141512534): phosphoinositide-3-kinase regulatory subunit alpha/beta/delta [K02649]
RIPK1 (141496822): receptor-interacting serine/threonine-protein kinase 1 [K02861; EC 2.7.11.1]
TNF (141489601): tumor necrosis factor superfamily, member 2 [K03156]
TRADD (141499951): tumor necrosis factor receptor type 1-associated DEATH domain protein [K03171]
TRAF1 (141505668): TNF receptor-associated factor 1 [K03172]
TRAF2 (141505114): TNF receptor-associated factor 2 [K03173; EC 2.3.2.27]
TRAF3 (141506394): TNF receptor-associated factor 3 [K03174]
MAP2K1 (141521659): mitogen-activated protein kinase kinase 1 [K04368; EC 2.7.12.2]
141522752: mitogen-activated protein kinase kinase 1 [K04368; EC 2.7.12.2]
MAPK3 (141495705): mitogen-activated protein kinase 1/3 [K04371; EC 2.7.11.24]
MAPK1 (141502056): mitogen-activated protein kinase 1/3 [K04371; EC 2.7.11.24]
ATF4 (141515428): cyclic AMP-dependent transcription factor ATF-4 [K04374]
FOS (141522331): proto-oncogene protein c-fos [K04379]
CASP7 (141521269): caspase 7 [K04397; EC 3.4.22.60]
TAB1 (141515424): TAK1-binding protein 1 [K04403]
TAB2 (141488070): TAK1-binding protein 2 [K04404]
MAP3K8 (141492609): mitogen-activated protein kinase kinase kinase 8 [K04415; EC 2.7.11.25]
MAP3K5 (141488006): mitogen-activated protein kinase kinase kinase 5 [K04426; EC 2.7.11.25]
MAP3K7 (141487696): mitogen-activated protein kinase kinase kinase 7 [K04427; EC 2.7.11.25]
MAP2K4 (141514360): mitogen-activated protein kinase kinase 4 [K04430; EC 2.7.12.2]
MAP2K7 (141501256): mitogen-activated protein kinase kinase 7 [K04431; EC 2.7.12.2]
MAP2K3 (141501424): mitogen-activated protein kinase kinase 3 [K04432; EC 2.7.12.2]
MAP2K6 (141514157): mitogen-activated protein kinase kinase 6 [K04433; EC 2.7.12.2]
MAPK9 (141505911): mitogen-activated protein kinase 8/9/10 (c-Jun N-terminal kinase) [K04440; EC 2.7.11.24]
MAPK10 (141517534): mitogen-activated protein kinase 8/9/10 (c-Jun N-terminal kinase) [K04440; EC 2.7.11.24]
MAPK8 (141521017): mitogen-activated protein kinase 8/9/10 (c-Jun N-terminal kinase) [K04440; EC 2.7.11.24]
MAPK11 (141515526): p38 MAP kinase [K04441; EC 2.7.11.24]
MAPK12 (141515527): p38 MAP kinase [K04441; EC 2.7.11.24]
MAPK13 (141523336): p38 MAP kinase [K04441; EC 2.7.11.24]
MAPK14 (141523339): p38 MAP kinase [K04441; EC 2.7.11.24]
RPS6KA5 (141522243): ribosomal protein S6 kinase alpha-5 [K04445; EC 2.7.11.1]
JUN (141512408): transcription factor AP-1 [K04448]
ATF2 (141507730): cyclic AMP-dependent transcription factor ATF-2 [K04450]
AKT1 (141506437): RAC serine/threonine-protein kinase [K04456; EC 2.7.11.1]
AKT2 (141509479): RAC serine/threonine-protein kinase [K04456; EC 2.7.11.1]
AKT3 (141513246): RAC serine/threonine-protein kinase [K04456; EC 2.7.11.1]
MAP3K14 (141513988): mitogen-activated protein kinase kinase kinase 14 [K04466; EC 2.7.11.25]
CHUK (141520783): inhibitor of nuclear factor kappa-B kinase subunit alpha [K04467; EC 2.7.11.10]
SOCS3 (141514321): suppressor of cytokine signaling 3 [K04696]
CFLAR (141491078): CASP8 and FADD-like apoptosis regulator [K04724]
XIAP (141497529): E3 ubiquitin-protein ligase XIAP [K04725; EC 2.3.2.27]
NFKBIA (141506536): NF-kappa-B inhibitor alpha [K04734]
RELA (141518767): transcription factor p65 [K04735]
IL18R1 (141491352): interleukin 18 receptor 1 [K05173]
LIF (141498086): leukemia inhibitory factor [K05419]
IL15 (141517838): interleukin 15 [K05433]
VEGFD (141491447): vascular endothelial growth factor C/D [K05449]
VEGFC (141517662): vascular endothelial growth factor C/D [K05449]
CSF1 (141488360): macrophage colony-stimulating factor 1 [K05453]
ITCH (141505869): E3 ubiquitin-protein ligase Itchy [K05632; EC 2.3.2.26]
CREB1 (141491015): cyclic AMP-responsive element-binding protein 1 [K05870]
JAG1 (141504441): jagged-1 [K06052]
ADAM17 (141504558): disintegrin and metalloproteinase domain-containing protein 17 [K06059; EC 3.4.24.86]
VCAM1 (141488304): vascular cell adhesion molecule 1 [K06527]
IKBKB (141504197): inhibitor of nuclear factor kappa-B kinase subunit beta [K07209; EC 2.7.11.10]
IKBKG (141500687): inhibitor of nuclear factor kappa-B kinase subunit gamma [K07210]
MMP14 (141521902): matrix metalloproteinase-14 (membrane-inserted) [K07763; EC 3.4.24.80]
CYLD (141505480): ubiquitin carboxyl-terminal hydrolase CYLD [K08601; EC 3.4.19.12]
JUNB (141500377): transcription factor jun-B [K09028]
CREB5 (141494410): cyclic AMP-responsive element-binding protein 5 [K09047]
CREB3L2 (141492890): cyclic AMP-responsive element-binding protein 3 [K09048]
CREB3 (141495172): cyclic AMP-responsive element-binding protein 3 [K09048]
CREB3L3 (141500643): cyclic AMP-responsive element-binding protein 3 [K09048]
CREB3L4 (141513520): cyclic AMP-responsive element-binding protein 3 [K09048]
CREB3L1 (141518494): cyclic AMP-responsive element-binding protein 3 [K09048]
ATF6B (141523448): cyclic AMP-dependent transcription factor ATF-6 beta [K09049]
BCL3 (141509634): B-cell CLL/lymphoma 3 protein [K09258]
IRF1 (141506458): interferon regulatory factor 1 [K09444]
BAG4 (141503633): BCL2-associated athanogene 4 [K09558]
TRAF5 (141513098): TNF receptor-associated factor 5 [K09849]
CEBPB (141504874): CCAAT/enhancer binding protein (C/EBP), beta [K10048]
NOD2 (141505478): nucleotide-binding oligomerization domain-containing protein 2 [K10165]
TNFAIP3 (141488011): tumor necrosis factor, alpha-induced protein 3 [K11859; EC 3.4.19.12]
PTGS2 (141512902): prostaglandin-endoperoxide synthase 2 [K11987; EC 1.14.99.1]
TAB3 (141506975): TAK1-binding protein 3 [K12793]
PGAM5 (141501297): serine/threonine-protein phosphatase PGAM5 [K15637; EC 3.1.3.16]
EDN1 (141502850): endothelin-1 [K16366]
RPS6KA4 (141518824): ribosomal protein S6 kinase alpha-4 [K16510; EC 2.7.11.1]
DNM1L (141493419): dynamin 1-like protein [K17065; EC 3.6.5.5]
DAB2IP (141505653): disabled homolog 2-interacting protein [K19901]
FRMD8 (141518781): FERM domain-containing protein 8 [K23972]
